Nucleotides and nucleic acids in bacterium JKG1
Subsystem of EMBL GEMs bacterium JKG1, a genome-scale metabolic model of bacterium JKG1. It holds 8 reactions and 6 genes.
The model file names no subsystems; reactions are grouped by the subsystem or pathway that their identifiers have in BiGG, VMH, KEGG or MetaCyc, so a group may be only a fragment of its pathway.

reaction | equation | compartment | EC | gene rule | PMID
3  nucleotidase  3  AMP | H2O + 3'-AMP => Adenosine + Phosphate | cytosol | 3.1.3.6 | WP_081752816.1 | -
3  nucleotidase  3  UMP | H2O + 3'-UMP => Phosphate + Uridine | cytosol | 3.1.3.6 | WP_081752816.1 | -
3  nucleotidase  3  cMP | H2O + 3'-cmp => Cytidine + Phosphate | cytosol | 3.1.3.6 | WP_081752816.1 | -
3  nucleotidase  guanosine 3  phosphate | H2O + 3'-GMP => Guanosine + Phosphate | cytosol | 3.1.3.6 | WP_081752816.1 | -
Deoxycytidine kinase | ATP + Deoxycytidine => ADP + DCMP + H+ | cytosol | 2.7.1.145, 2.7.1.213, 2.7.1.74 | WP_052344002.1 | -
Deoxyinosine kinase | ATP + Deoxyinosine => ADP + DIMP | cytosol | - | WP_029214966.1 | -
Phosphoribosylaminoimidazole synthetase | ATP + 2-(Formamido)-N1-(5-phospho-D-ribosyl)acetamidine => ADP + 5-amino-1-(5-phospho-D-ribosyl)imidazole + H+ + Phosphate | cytosol | 6.3.3.1 | WP_025746006.1 | -
Uricase | 2 H2O + O2 + Urate => Allantoin + CO2 + Hydrogen peroxide | cytosol | 1.7.3.3 | WP_025745853.1 or WP_081752472.1 | -

Genes: WP_081752816.1, WP_052344002.1, WP_029214966.1, WP_025746006.1, WP_025745853.1, WP_081752472.1